Thiamine metabolism in Anaerostipes hadrus ERR2221197
Subsystem of AGORA2 Anaerostipes hadrus ERR2221197, a genome-scale metabolic model of Anaerostipes hadrus ERR2221197, version 2.01. It holds 8 reactions and 12 genes.

1. 4-amino-5-hydroxymethyl-2-methylpyrimidine synthetase (AHMMPS)
   5-amino-1-(5-phospho-D-ribosyl)imidazole + H2O -> 4-Amino-5-hydroxymethyl-2-methylpyrimidine + glycolaldehyde + 0.5 O2 + phosphate  (cytosol)
   Genes: ERR2221197.contigs.RAST.CDS.1705
   MetaNetX MNXR80464

2. hydroxymethylpyrimidine kinase (ATP) (HMPK1), EC 2.7.1.49
   4-Amino-5-hydroxymethyl-2-methylpyrimidine + ATP -> 4-Amino-2-methyl-5-phosphomethylpyrimidine + ADP + H+  (cytosol)
   Genes: ERR2221197.contigs.RAST.CDS.1842
   MetaNetX MNXR2985

3. phosphomethylpyrimidine kinase (PMPK), EC 2.7.4.7
   4-Amino-2-methyl-5-phosphomethylpyrimidine + ATP -> 2-Methyl-4-amino-5-hydroxymethylpyrimidine diphosphate + ADP  (cytosol)
   Genes: ERR2221197.contigs.RAST.CDS.1842
   MetaNetX MNXR69768

4. thiamine-phosphate diphosphorylase (TMPPP), EC 2.5.1.3
   2-Methyl-4-amino-5-hydroxymethylpyrimidine diphosphate + 4-Methyl-5-(2-phosphoethyl)-thiazole + H+ -> Diphosphate + Thiamin monophosphate  (cytosol)
   Genes: ERR2221197.contigs.RAST.CDS.2425
   MetaNetX MNXR55960

5. 4-amino-2-methyl-5-phosphomethylpyrimidine synthetase (AMPMS2)
   5-amino-1-(5-phospho-D-ribosyl)imidazole + H2O + NAD+ -> 4-Amino-2-methyl-5-phosphomethylpyrimidine + 2 Formate + 3 H+ + NADH  (cytosol)
   MetaNetX MNXR68362

6. hydroxyethylthiazole kinase (HETZK), EC 2.7.1.50
   4-Methyl-5-(2-hydroxyethyl)-thiazole + ATP -> 4-Methyl-5-(2-phosphoethyl)-thiazole + ADP + H+  (cytosol)
   Genes: ERR2221197.contigs.RAST.CDS.2424
   MetaNetX MNXR2946

7. thiazole phosphate synthesis (THZPSN)
   ATP + L-cysteine + 1-deoxy-D-xylulose 5-phosphate + L-tyrosine -> 4-Hydroxy-benzyl alcohol + 4-Methyl-5-(2-phosphoethyl)-thiazole + L-alanine + AMP + CO2 + H2O + H+ + Diphosphate  (cytosol)
   Genes: unknown gene and (ERR2221197.contigs.RAST.CDS.127 or ERR2221197.contigs.RAST.CDS.2471 or ERR2221197.contigs.RAST.CDS.881 or ERR2221197.contigs.RAST.CDS.1818) and unknown gene and ERR2221197.contigs.RAST.CDS.934 and ERR2221197.contigs.RAST.CDS.2291 and ERR2221197.contigs.RAST.CDS.933
   MetaNetX MNXR69971

8. Thiamin Pyrophosphokinase (Ec 2.7.6.2) (TMDPK)
   ATP + Thiamin -> AMP + H+ + Thiamine diphosphate  (cytosol)
   Genes: ERR2221197.contigs.RAST.CDS.2035
   KEGG R00619; MetaNetX MNXR104886

Genes: ERR2221197.contigs.RAST.CDS.1705, ERR2221197.contigs.RAST.CDS.2424, ERR2221197.contigs.RAST.CDS.1842, ERR2221197.contigs.RAST.CDS.127, ERR2221197.contigs.RAST.CDS.2471, ERR2221197.contigs.RAST.CDS.881, ERR2221197.contigs.RAST.CDS.1818, ERR2221197.contigs.RAST.CDS.934, ERR2221197.contigs.RAST.CDS.2291, ERR2221197.contigs.RAST.CDS.933, ERR2221197.contigs.RAST.CDS.2035, ERR2221197.contigs.RAST.CDS.2425